Biotin biosynthesis in Defluviicoccus vanus Ben 114

Genome GCF_014672695.1 (Alphaproteobacteria); 5 of 8 orthologous groups present.

- UbiE, Ubiquinone/menaquinone biosynthesis C-methylase UbiE/MenG (COG2226): HQ394_RS00665 (WP_190261585.1, 259 aa), HQ394_RS00670 (WP_190261586.1, 396 aa), HQ394_RS03345 (WP_190262024.1, 237 aa), HQ394_RS03510 (WP_190262048.1, 304 aa), HQ394_RS05095 (WP_190262367.1, 236 aa), HQ394_RS07495 (WP_223291931.1, 218 aa), HQ394_RS09770 (WP_190260101.1, 264 aa), HQ394_RS15975 (WP_190261054.1, 267 aa)
- BioF, 7-keto-8-aminopelargonate synthetase (COG0156; EC 2.3.1.47): HQ394_RS10900 (WP_190263266.1, 432 aa), HQ394_RS15870 (WP_190261036.1, 404 aa), HQ394_RS20775 (WP_317629039.1, 375 aa)
- BioA, Adenosylmethionine-8-amino-7-oxononanoate aminotransferase (COG0161; EC 2.6.1.62): HQ394_RS10705 (WP_223291513.1, 653 aa), HQ394_RS15875 (WP_190261037.1, 469 aa)
- BioD, Dethiobiotin synthetase (COG0132; EC 6.3.3.3): HQ394_RS10705 (WP_223291513.1, 653 aa)
- BirA2, Biotin-protein ligase (COG0340; EC 6.3.4.15): HQ394_RS16585 (WP_190261142.1, 263 aa)
Not found in this genome: CypX (COG2124), BioW (COG1424), BioB (COG0502)
